Phosphatidylethanolamine biosynthesis in Metapseudomonas resinovorans NBRC 106553

Class: Phospholipid metabolism. Proteins placed by automatic annotation (unreviewed entries).

Sub-pathway: phosphatidylethanolamine from CDP-diacylglycerol
Step 2 of 2: phosphatidylserine decarboxylase (EC 4.1.1.65). Genes: psd (PCA10_51950, S6AJG9)
  a 1,2-diacyl-sn-glycero-3-phospho-L-serine + H(+) = a 1,2-diacyl-sn-glycero-3-phosphoethanolamine + CO2 [RHEA:20828]
